Glycolysis in Mycoplasmopsis anatis 1340

Class: Carbohydrate degradation. Proteins placed by automatic annotation (unreviewed entries).

Sub-pathway: D-glyceraldehyde 3-phosphate and glycerone phosphate from D-glucose
Step 2 of 4: glucose-6-phosphate isomerase (EC 5.3.1.9). Genes: pgi (GIG_03949, F9QEH0)
  alpha-D-glucose 6-phosphate = beta-D-fructose 6-phosphate [RHEA:11816]
Step 3 of 4: 6-phosphofructokinase (EC 2.7.1.11). Genes: pfkA (GIG_00515, F9QEM6)
  beta-D-fructose 6-phosphate + ATP = beta-D-fructose 1,6-bisphosphate + ADP + H(+) [RHEA:16109]

Sub-pathway: D-glyceraldehyde 3-phosphate from glycerone phosphate
Step 1 of 1: triose-phosphate isomerase (EC 5.3.1.1). Genes: tpiA (GIG_01578, F9QD10)
  D-glyceraldehyde 3-phosphate = dihydroxyacetone phosphate [RHEA:18585]

Sub-pathway: pyruvate from D-glyceraldehyde 3-phosphate
Step 2 of 5: phosphoglycerate kinase (EC 2.7.2.3). Genes: pgk (GIG_02843, F9QDU3)
  (2R)-3-phosphoglycerate + ATP = (2R)-3-phospho-glyceroyl phosphate + ADP [RHEA:14801]
Step 3 of 5: phosphoglycerate mutase (2,3-diphosphoglycerate-dependent) (EC 5.4.2.11); phosphoglycerate mutase (2,3-diphosphoglycerate-independent) (EC 5.4.2.12). Genes: gpmI (GIG_01790, F9QD52)
  (2R)-2-phosphoglycerate = (2R)-3-phosphoglycerate [RHEA:15901]
Step 4 of 5: phosphopyruvate hydratase (EC 4.2.1.11). Genes: eno (GIG_01845, F9QD63)
  (2R)-2-phosphoglycerate = phosphoenolpyruvate + H2O [RHEA:10164]
Step 5 of 5: pyruvate kinase (EC 2.7.1.40). Genes: GIG_03547 (F9QEA0)
  pyruvate + ATP = phosphoenolpyruvate + ADP + H(+) [RHEA:18157]
